# Coenzyme metabolism > thiamine pyrophosphate biosynthesis > thiazole moiety > thiazole synthase (Thi1)

Organism: Manihot esculenta
Source: MapMan bin assignment (MapMan store resource 540)

Genes assigned to this bin (2):
- LOC110601845 (thiamine thiazole synthase, chloroplastic)
- LOC110611614 (thiamine thiazole synthase, chloroplastic)

Identifier: 7.2.2.1
Parent bin: Coenzyme metabolism > thiamine pyrophosphate biosynthesis > thiazole moiety
